RNA processing > organelle machinery > pre-mRNA splicing > plastidial RNA splicing > group-II intron splicing > splicing factor (WSL4)
Spirodela polyrhiza, MapMan bin assignment (PLAZA 5.0)

Identifier: 16.11.4.1.1.11
Parent bin: RNA processing > organelle machinery > pre-mRNA splicing > plastidial RNA splicing > group-II intron splicing

Genes assigned to this bin (1):
- Spipo21G0043500
